FMN biosynthesis in Nothobranchius furzeri

Class: Cofactor biosynthesis. Proteins placed by automatic annotation (unreviewed entries).

Sub-pathway: FMN from riboflavin (ATP route)
Step 1 of 1: riboflavin kinase (EC 2.7.1.26). Genes: RFK (A0A1A8ARB1)
  riboflavin + ATP = FMN + ADP + H(+) [RHEA:14357]
